One subsystem of EMBL GEMs Algoriphagus resistens NH1, a genome-scale metabolic model of Algoriphagus resistens NH1: 117 reactions and 47 genes.
The model file names no subsystems; reactions are grouped by the subsystem or pathway that their identifiers have in BiGG, VMH, KEGG or MetaCyc, so a group may be only a fragment of its pathway.

1. 3-oxoacyl-[acyl-carrier-protein] reductase (n-C4:0), EC 1.1.1.100
   Acetoacetyl-ACP + H+ + NADPH <-> (3R)-3-Hydroxyacyl-[acyl-carrier protein] + NADP+  (cytosol)
   Genes: WP_057935801.1 or WP_057936146.1 or WP_057940401.1

2. 3-hydroxyacyl-[acyl-carrier-protein] dehydratase (n-C4:0), EC 4.2.1.58
   (3R)-3-Hydroxyacyl-[acyl-carrier protein] -> But-2-enoyl-[acyl-carrier protein] + H2O  (cytosol)
   Genes: WP_087149409.1

3. Enoyl-[acyl-carrier-protein] reductase (NADH) (n-C4:0), EC 2.3.1.-
   But-2-enoyl-[acyl-carrier protein] + H+ + NADH -> Butyryl-ACP (n-C4:0ACP) + NAD+  (cytosol)
   Genes: WP_057938422.1

4. 3-oxoacyl-[acyl-carrier-protein] synthase (n-C6:0), EC 2.3.1.86
   Butyryl-ACP (n-C4:0ACP) + H+ + Malonyl-[acyl-carrier protein] -> 3-Oxohexanoyl-[acyl-carrier protein] + Acyl carrier protein + CO2  (cytosol)
   Genes: WP_057937569.1 or WP_057937577.1 or WP_057938137.1 or WP_057940050.1

5. 3-oxoacyl-[acyl-carrier-protein] reductase (n-C6:0), EC 2.3.1.86
   3-Oxohexanoyl-[acyl-carrier protein] + H+ + NADPH <-> (R)-3-Hydroxyhexanoyl-[acyl-carrier protein] + NADP+  (cytosol)
   Genes: WP_057935801.1 or WP_057936146.1 or WP_057940401.1

6. 3-hydroxyacyl-[acyl-carrier-protein] dehydratase (n-C6:0), EC 4.2.1.59
   (R)-3-Hydroxyhexanoyl-[acyl-carrier protein] -> H2O + Trans-Hex-2-enoyl-[acyl-carrier protein]  (cytosol)
   Genes: WP_087149409.1

7. Enoyl-[acyl-carrier-protein] reductase (NADH) (n-C6:0), EC 2.3.1.-
   H+ + NADH + Trans-Hex-2-enoyl-[acyl-carrier protein] -> Hexanoyl-ACP (n-C6:0ACP) + NAD+  (cytosol)
   Genes: WP_057938422.1

8. 3-oxoacyl-[acyl-carrier-protein] synthase (n-C8:0), EC 2.3.1.86
   H+ + Hexanoyl-ACP (n-C6:0ACP) + Malonyl-[acyl-carrier protein] -> 3-Oxooctanoyl-[acyl-carrier protein] + Acyl carrier protein + CO2  (cytosol)
   Genes: WP_057937569.1 or WP_057937577.1 or WP_057938137.1 or WP_057940050.1

9. 3-oxoacyl-[acyl-carrier-protein] reductase (n-C8:0), EC 2.3.1.86
   3-Oxooctanoyl-[acyl-carrier protein] + H+ + NADPH <-> (R)-3-Hydroxyoctanoyl-[acyl-carrier protein] + NADP+  (cytosol)
   Genes: WP_057935801.1 or WP_057936146.1 or WP_057940401.1

10. 3-hydroxyacyl-[acyl-carrier-protein] dehydratase (n-C8:0), EC 4.2.1.59
   (R)-3-Hydroxyoctanoyl-[acyl-carrier protein] -> H2O + Trans-Oct-2-enoyl-[acyl-carrier protein]  (cytosol)
   Genes: WP_087149409.1

11. Enoyl-[acyl-carrier-protein] reductase (NADH) (n-C8:0), EC 2.3.1.-
   H+ + NADH + Trans-Oct-2-enoyl-[acyl-carrier protein] -> NAD+ + Octanoyl-ACP (n-C8:0ACP)  (cytosol)
   Genes: WP_057938422.1

12. 3-oxoacyl-[acyl-carrier-protein] synthase (n-C10:0), EC 2.3.1.86
   H+ + Malonyl-[acyl-carrier protein] + Octanoyl-ACP (n-C8:0ACP) -> 3-Oxodecanoyl-[acyl-carrier protein] + Acyl carrier protein + CO2  (cytosol)
   Genes: WP_057937569.1 or WP_057937577.1 or WP_057938137.1 or WP_057940050.1

13. 3-oxoacyl-[acyl-carrier-protein] reductase (n-C10:0), EC 2.3.1.86
   3-Oxodecanoyl-[acyl-carrier protein] + H+ + NADPH <-> (R)-3-Hydroxydecanoyl-[acyl-carrier protein] + NADP+  (cytosol)
   Genes: WP_057935801.1 or WP_057936146.1 or WP_057940401.1

14. 3-hydroxyacyl-[acyl-carrier-protein] dehydratase (n-C10:0), EC 4.2.1.59
   (R)-3-Hydroxydecanoyl-[acyl-carrier protein] -> H2O + Trans-Dec-2-enoyl-[acyl-carrier protein]  (cytosol)
   Genes: WP_087149409.1

15. Enoyl-[acyl-carrier-protein] reductase (NADH) (n-C10:0), EC 2.3.1.-
   H+ + NADH + Trans-Dec-2-enoyl-[acyl-carrier protein] -> Decanoyl-ACP (n-C10:0ACP) + NAD+  (cytosol)
   Genes: WP_057938422.1

16. 3-oxoacyl-[acyl-carrier-protein] synthase (n-C12:0), EC 2.3.1.86
   Decanoyl-ACP (n-C10:0ACP) + H+ + Malonyl-[acyl-carrier protein] -> 3-Oxododecanoyl-[acyl-carrier protein] + Acyl carrier protein + CO2  (cytosol)
   Genes: WP_057937569.1 or WP_057937577.1 or WP_057938137.1 or WP_057940050.1

17. 3-oxoacyl-[acyl-carrier-protein] reductase (n-C12:0), EC 2.3.1.86
   3-Oxododecanoyl-[acyl-carrier protein] + H+ + NADPH <-> (R)-3-Hydroxydodecanoyl-[acyl-carrier protein] + NADP+  (cytosol)
   Genes: WP_057935801.1 or WP_057936146.1 or WP_057940401.1

18. 3-hydroxyacyl-[acyl-carrier-protein] dehydratase (n-C12:0), EC 4.2.1.59
   (R)-3-Hydroxydodecanoyl-[acyl-carrier protein] -> H2O + Trans-Dodec-2-enoyl-[acyl-carrier protein]  (cytosol)
   Genes: WP_087149409.1

19. Enoyl-[acyl-carrier-protein] reductase (NADH) (n-C12:0), EC 2.3.1.-
   H+ + NADH + Trans-Dodec-2-enoyl-[acyl-carrier protein] -> Dodecanoyl-ACP (n-C12:0ACP) + NAD+  (cytosol)
   Genes: WP_057938422.1

20. 3-oxoacyl-[acyl-carrier-protein] synthase (n-C14:0), EC 2.3.1.86
   Dodecanoyl-ACP (n-C12:0ACP) + H+ + Malonyl-[acyl-carrier protein] -> 3-Oxotetradecanoyl-[acyl-carrier protein] + Acyl carrier protein + CO2  (cytosol)
   Genes: WP_057937569.1 or WP_057937577.1 or WP_057938137.1 or WP_057940050.1

21. 3-oxoacyl-[acyl-carrier-protein] reductase (n-C14:0), EC 2.3.1.86
   3-Oxotetradecanoyl-[acyl-carrier protein] + H+ + NADPH <-> (R)-3-Hydroxytetradecanoyl-[acyl-carrier protein] + NADP+  (cytosol)
   Genes: WP_057935801.1 or WP_057936146.1 or WP_057940401.1

22. 3-hydroxyacyl-[acyl-carrier-protein] dehydratase (n-C14:0), EC 4.2.1.59
   (R)-3-Hydroxytetradecanoyl-[acyl-carrier protein] -> H2O + Trans-Tetradec-2-enoyl-[acyl-carrier protein]  (cytosol)
   Genes: WP_087149409.1

23. Enoyl-[acyl-carrier-protein] reductase (NADH) (n-C14:0), EC 2.3.1.-
   H+ + NADH + Trans-Tetradec-2-enoyl-[acyl-carrier protein] -> Myristoyl-ACP (n-C14:0ACP) + NAD+  (cytosol)
   Genes: WP_057938422.1

24. 3-oxoacyl-[acyl-carrier-protein] synthase (n-C16:0), EC 2.3.1.86
   H+ + Malonyl-[acyl-carrier protein] + Myristoyl-ACP (n-C14:0ACP) -> 3-Oxohexadecanoyl-[acyl-carrier protein] + Acyl carrier protein + CO2  (cytosol)
   Genes: WP_057937569.1 or WP_057937577.1 or WP_057938137.1 or WP_057940050.1

25. 3-oxoacyl-[acyl-carrier-protein] reductase (n-C16:0), EC 2.3.1.86
   3-Oxohexadecanoyl-[acyl-carrier protein] + H+ + NADPH <-> R-3-hydroxypalmitoyl-[acyl-carrier protein] + NADP+  (cytosol)
   Genes: WP_057935801.1 or WP_057936146.1 or WP_057940401.1

26. 3-hydroxyacyl-[acyl-carrier-protein] dehydratase (n-C16:0), EC 4.2.1.59
   R-3-hydroxypalmitoyl-[acyl-carrier protein] -> H2O + Trans-Hexadec-2-enoyl-[acyl-carrier protein]  (cytosol)
   Genes: WP_087149409.1

27. Enoyl-[acyl-carrier-protein] reductase (NADH) (n-C16:0), EC 1.3.1.9
   H+ + NADH + Trans-Hexadec-2-enoyl-[acyl-carrier protein] -> NAD+ + Palmitoyl-ACP (n-C16:0ACP)  (cytosol)
   Genes: WP_057938422.1

28. 3-oxoacyl-[acyl-carrier-protein] synthase (n-C18:0), EC 2.3.1.41
   H+ + Malonyl-[acyl-carrier protein] + Palmitoyl-ACP (n-C16:0ACP) -> 3-Oxooctadecanoyl-[acyl-carrier protein] + Acyl carrier protein + CO2  (cytosol)
   Genes: WP_057937569.1 or WP_057937577.1 or WP_057938137.1 or WP_057940050.1

29. 3-oxoacyl-[acyl-carrier-protein] reductase (n-C18:0), EC 1.1.1.100
   3-Oxooctadecanoyl-[acyl-carrier protein] + H+ + NADPH <-> (R)-3-Hydroxyoctadecanoyl-[acyl-carrier protein] + NADP+  (cytosol)
   Genes: WP_057935801.1 or WP_057936146.1 or WP_057940401.1

30. 3-hydroxyacyl-[acyl-carrier-protein] dehydratase (n-C18:0), EC 4.2.1.61
   (R)-3-Hydroxyoctadecanoyl-[acyl-carrier protein] -> H2O + Trans-octadec-2-enoyl-[acyl-carrier protein]  (cytosol)
   Genes: WP_087149409.1

31. Enoyl-[acyl-carrier-protein] reductase (NADH) (n-C18:0), EC 1.3.1.9
   H+ + NADH + Trans-octadec-2-enoyl-[acyl-carrier protein] -> NAD+ + Octadecanoyl-ACP (n-C18:0ACP)  (cytosol)
   Genes: WP_057938422.1

32. Enoyl-[acyl-carrier-protein] reductase (NADPH) (n-C18:0), EC 1.3.1.10
   H+ + NADPH + Trans-octadec-2-enoyl-[acyl-carrier protein] -> NADP+ + Octadecanoyl-ACP (n-C18:0ACP)  (cytosol)
   Genes: WP_057938422.1

33. Acyl-[acyl-carrier-protein] synthetase (n-C14:0), EC 6.2.1.20
   Acyl carrier protein + ATP + Tetradecanoate (n-C14:0) -> AMP + Myristoyl-ACP (n-C14:0ACP) + Diphosphate  (cytosol)

34. Fatty-acyl-ACP hydrolase, EC 3.1.2.14
   H2O + Myristoyl-ACP (n-C14:0ACP) -> Acyl carrier protein + H+ + Tetradecanoate (n-C14:0)  (cytosol)
   Genes: WP_057938393.1

35. Acyl-[acyl-carrier-protein] synthetase  (n-C16:1)
   Acyl carrier protein + ATP + Hexadecenoate (n-C16:1) -> AMP + Cis-hexadec-9-enoyl-[acyl-carrier protein] (n-C16:1) + Diphosphate  (cytosol)

36. 3-oxoacyl-[acyl-carrier-protein] synthase (n-C18:1), EC 2.3.1.179
   H+ + Cis-hexadec-9-enoyl-[acyl-carrier protein] (n-C16:1) + Malonyl-[acyl-carrier protein] -> 3-oxo-cis-vacc-11-enoyl-[acyl-carrier protein] + Acyl carrier protein + CO2  (cytosol)
   Genes: WP_057937569.1 or WP_057937577.1 or WP_057938137.1 or WP_057940050.1

37. 3-oxoacyl-[acyl-carrier-protein] reductase (n-C18:1), EC 1.1.1.100
   3-oxo-cis-vacc-11-enoyl-[acyl-carrier protein] + H+ + NADPH -> (R)-3-hydroxy-cis-vacc-11-enoyl-[acyl-carrier protein] + NADP+  (cytosol)
   Genes: WP_057935801.1 or WP_057936146.1 or WP_057940401.1

38. 3-hydroxyacyl-[acyl-carrier-protein] dehydratase (n-C18:1), EC 4.2.1.61
   (R)-3-hydroxy-cis-vacc-11-enoyl-[acyl-carrier protein] -> H2O + Trans-3-cis-11-vacceoyl-[acyl-carrier protein]  (cytosol)
   Genes: WP_087149409.1

39. Enoyl-[acyl-carrier-protein] reductase (NADH) (n-C18:1), EC 1.3.1.9
   H+ + NADH + Trans-3-cis-11-vacceoyl-[acyl-carrier protein] -> NAD+ + Cis-octadec-11-enoyl-[acyl-carrier protein] (n-C18:1)  (cytosol)
   Genes: WP_057938422.1

40. Enoyl-[acyl-carrier-protein] reductase (NADPH) (n-C18:1), EC 1.3.1.10
   H+ + NADPH + Trans-3-cis-11-vacceoyl-[acyl-carrier protein] -> NADP+ + Cis-octadec-11-enoyl-[acyl-carrier protein] (n-C18:1)  (cytosol)
   Genes: WP_057938422.1

41. Acyl-[acyl-carrier-protein] synthetase  (n-C10:0), EC 6.2.1.20
   Acyl carrier protein + ATP + Decanoate (n-C10:0) -> AMP + Decanoyl-ACP (n-C10:0ACP) + Diphosphate  (cytosol)

42. Fatty-acyl-ACP hydrolase, EC 3.1.2.21
   Decanoyl-ACP (n-C10:0ACP) + H2O -> Acyl carrier protein + Decanoate (n-C10:0) + H+  (cytosol)
   Genes: WP_057938393.1

43. Acyl-[acyl-carrier-protein] synthetase  (n-C8:0), EC 6.2.1.
   Acyl carrier protein + ATP + Octanoate (n-C8:0) -> AMP + Octanoyl-ACP (n-C8:0ACP) + Diphosphate  (cytosol)

44. Fatty-acyl-ACP hydrolase, EC 3.1.2.21
   H2O + Octanoyl-ACP (n-C8:0ACP) -> Acyl carrier protein + H+ + Octanoate (n-C8:0)  (cytosol)
   Genes: WP_057938393.1

45. Fatty-acyl-ACP hydrolase, EC 3.1.2.14
   H2O + Cis-hexadec-9-enoyl-[acyl-carrier protein] (n-C16:1) -> Acyl carrier protein + H+ + Hexadecenoate (n-C16:1)  (cytosol)
   Genes: WP_057938393.1

46. Fatty-acyl-ACP hydrolase, EC 3.1.2.14
   H2O + Palmitoyl-ACP (n-C16:0ACP) -> Acyl carrier protein + H+ + Hexadecanoate (n-C16:0)  (cytosol)
   Genes: WP_057938393.1

47. Enoyl-[acyl-carrier-protein] reductase (NADPH) (n-C16:0), EC 1.3.1.10
   H+ + NADPH + Trans-Hexadec-2-enoyl-[acyl-carrier protein] -> NADP+ + Palmitoyl-ACP (n-C16:0ACP)  (cytosol)
   Genes: WP_057938422.1

48. Enoyl-[acyl-carrier-protein] reductase (NADPH) (n-C14:0), EC 2.3.1.86
   H+ + NADPH + Trans-Tetradec-2-enoyl-[acyl-carrier protein] -> Myristoyl-ACP (n-C14:0ACP) + NADP+  (cytosol)
   Genes: WP_057938422.1

49. Fatty-acyl-ACP hydrolase, EC 3.1.2.21
   Dodecanoyl-ACP (n-C12:0ACP) + H2O -> Acyl carrier protein + Dodecanoate (n-C12:0) + H+  (cytosol)
   Genes: WP_057938393.1

50. Enoyl-[acyl-carrier-protein] reductase (NADPH) (n-C12:0), EC 2.3.1.86
   H+ + NADPH + Trans-Dodec-2-enoyl-[acyl-carrier protein] -> Dodecanoyl-ACP (n-C12:0ACP) + NADP+  (cytosol)
   Genes: WP_057938422.1

51. Enoyl-[acyl-carrier-protein] reductase (NADPH) (n-C10:0), EC 2.3.1.86
   H+ + NADPH + Trans-Dec-2-enoyl-[acyl-carrier protein] -> Decanoyl-ACP (n-C10:0ACP) + NADP+  (cytosol)
   Genes: WP_057938422.1

52. Trans-2-decenoyl-ACP isomerase
   Trans-Dec-2-enoyl-[acyl-carrier protein] <-> Cis-dec-3-enoyl-[acyl-carrier protein] (n-C10:1)  (cytosol)
   Genes: WP_087149409.1

53. 3-oxoacyl-[acyl-carrier-protein] synthase (n-C12:1), EC 2.3.1.41
   Cis-dec-3-enoyl-[acyl-carrier protein] (n-C10:1) + H+ + Malonyl-[acyl-carrier protein] -> 3-oxo-cis-dodec-5-enoyl-[acyl-carrier protein] + Acyl carrier protein + CO2  (cytosol)
   Genes: WP_057937569.1 or WP_057937577.1 or WP_057938137.1 or WP_057940050.1

54. 3-oxoacyl-[acyl-carrier-protein] reductase (n-C12:1), EC 1.1.1.100
   3-oxo-cis-dodec-5-enoyl-[acyl-carrier protein] + H+ + NADPH -> (R)-3-hydroxy-cis-dodec-5-enoyl-[acyl-carrier protein] + NADP+  (cytosol)
   Genes: WP_057935801.1 or WP_057936146.1 or WP_057940401.1

55. 3-hydroxyacyl-[acyl-carrier-protein] dehydratase (n-C12:1), EC 4.2.1.61
   (R)-3-hydroxy-cis-dodec-5-enoyl-[acyl-carrier protein] -> H2O + Trans-3-cis-5-dodecenoyl-[acyl-carrier protein]  (cytosol)
   Genes: WP_087149409.1

56. Enoyl-[acyl-carrier-protein] reductase (NADH) (n-C12:1), EC 1.3.1.9
   H+ + NADH + Trans-3-cis-5-dodecenoyl-[acyl-carrier protein] -> Cis-dodec-5-enoyl-[acyl-carrier protein] (n-C12:1) + NAD+  (cytosol)
   Genes: WP_057938422.1

57. 3-oxoacyl-[acyl-carrier-protein] synthase (n-C14:1), EC 2.3.1.41
   Cis-dodec-5-enoyl-[acyl-carrier protein] (n-C12:1) + H+ + Malonyl-[acyl-carrier protein] -> 3-oxo-cis-myristol-7-eoyl-[acyl-carrier protein] + Acyl carrier protein + CO2  (cytosol)
   Genes: WP_057937569.1 or WP_057937577.1 or WP_057938137.1 or WP_057940050.1

58. 3-oxoacyl-[acyl-carrier-protein] reductase (n-C14:1), EC 1.1.1.100
   3-oxo-cis-myristol-7-eoyl-[acyl-carrier protein] + H+ + NADPH -> (R)-3-hydroxy-cis-myristol-7-eoyl-[acyl-carrier protein] + NADP+  (cytosol)
   Genes: WP_057935801.1 or WP_057936146.1 or WP_057940401.1

59. 3-hydroxyacyl-[acyl-carrier-protein] dehydratase (n-C14:1), EC 4.2.1.61
   (R)-3-hydroxy-cis-myristol-7-eoyl-[acyl-carrier protein] -> H2O + Trans-3-cis-7-myristoleoyl-[acyl-carrier protein]  (cytosol)
   Genes: WP_087149409.1

60. Enoyl-[acyl-carrier-protein] reductase (NADH) (n-C14:1), EC 1.3.1.9
   H+ + NADH + Trans-3-cis-7-myristoleoyl-[acyl-carrier protein] -> NAD+ + Cis-tetradec-7-enoyl-[acyl-carrier protein] (n-C14:1)  (cytosol)
   Genes: WP_057938422.1

61. 3-oxoacyl-[acyl-carrier-protein] synthase (n-C16:1), EC 2.3.1.41
   H+ + Malonyl-[acyl-carrier protein] + Cis-tetradec-7-enoyl-[acyl-carrier protein] (n-C14:1) -> 3-oxo-cis-palm-9-eoyl-[acyl-carrier protein] + Acyl carrier protein + CO2  (cytosol)
   Genes: WP_057937569.1 or WP_057937577.1 or WP_057938137.1 or WP_057940050.1

62. 3-oxoacyl-[acyl-carrier-protein] reductase (n-C16:1), EC 1.1.1.100
   3-oxo-cis-palm-9-eoyl-[acyl-carrier protein] + H+ + NADPH -> (R)-3-hydroxy-cis-palm-9-eoyl-[acyl-carrier protein] + NADP+  (cytosol)
   Genes: WP_057935801.1 or WP_057936146.1 or WP_057940401.1

63. 3-hydroxyacyl-[acyl-carrier-protein] dehydratase (n-C16:1), EC 4.2.1.61
   (R)-3-hydroxy-cis-palm-9-eoyl-[acyl-carrier protein] -> H2O + Trans-3-cis-9-palmitoleoyl-[acyl-carrier protein]  (cytosol)
   Genes: WP_087149409.1

64. Enoyl-[acyl-carrier-protein] reductase (NADH) (n-C16:1), EC 1.3.1.9
   H+ + NADH + Trans-3-cis-9-palmitoleoyl-[acyl-carrier protein] -> Cis-hexadec-9-enoyl-[acyl-carrier protein] (n-C16:1) + NAD+  (cytosol)
   Genes: WP_057938422.1

65. Enoyl-[acyl-carrier-protein] reductase (NADPH) (n-C16:1), EC 1.3.1.10
   H+ + NADPH + Trans-3-cis-9-palmitoleoyl-[acyl-carrier protein] -> Cis-hexadec-9-enoyl-[acyl-carrier protein] (n-C16:1) + NADP+  (cytosol)
   Genes: WP_057938422.1

66. Fatty-acyl-ACP hydrolase, EC 3.1.2.14
   H2O + Cis-tetradec-7-enoyl-[acyl-carrier protein] (n-C14:1) -> Acyl carrier protein + H+ + Tetradecenoate (n-C14:1)  (cytosol)
   Genes: WP_057938393.1

67. Enoyl-[acyl-carrier-protein] reductase (NADPH) (n-C14:1), EC 1.3.1.10
   H+ + NADPH + Trans-3-cis-7-myristoleoyl-[acyl-carrier protein] -> NADP+ + Cis-tetradec-7-enoyl-[acyl-carrier protein] (n-C14:1)  (cytosol)
   Genes: WP_057938422.1

68. Enoyl-[acyl-carrier-protein] reductase (NADPH) (n-C12:1), EC 1.3.1.10
   H+ + NADPH + Trans-3-cis-5-dodecenoyl-[acyl-carrier protein] -> Cis-dodec-5-enoyl-[acyl-carrier protein] (n-C12:1) + NADP+  (cytosol)
   Genes: WP_057938422.1

69. Enoyl-[acyl-carrier-protein] reductase (NADPH) (n-C8:0), EC 2.3.1.86
   H+ + NADPH + Trans-Oct-2-enoyl-[acyl-carrier protein] -> NADP+ + Octanoyl-ACP (n-C8:0ACP)  (cytosol)
   Genes: WP_057938422.1

70. Enoyl-[acyl-carrier-protein] reductase (NADPH) (n-C6:0), EC 2.3.1.86
   H+ + NADPH + Trans-Hex-2-enoyl-[acyl-carrier protein] -> Hexanoyl-ACP (n-C6:0ACP) + NADP+  (cytosol)
   Genes: WP_057938422.1

71. Enoyl-[acyl-carrier-protein] reductase (NADPH) (n-C4:0), EC 2.3.1.86
   But-2-enoyl-[acyl-carrier protein] + H+ + NADPH -> Butyryl-ACP (n-C4:0ACP) + NADP+  (cytosol)
   Genes: WP_057938422.1

72. D-alanine-D-alanine ligase (reversible), EC 6.3.2.4
   2 D-Alanine + ATP <-> ADP + D-Alanyl-D-alanine + H+ + Phosphate  (cytosol)
   Genes: WP_057936795.1

73. UDP-N-acetylmuramoyl-L-alanyl-D-glutamyl-meso-2,6-diaminopimeloyl-D-alanyl-D-alanine synthetase, EC 6.3.2.10
   D-Alanyl-D-alanine + ATP + UDP-N-acetylmuramoyl-L-alanyl-D-gamma-glutamyl-meso-2,6-diaminopimelate -> ADP + H+ + Phosphate + UDP-N-acetylmuramoyl-L-alanyl-D-glutamyl-meso-2,6-diaminopimeloyl-D-alanyl-D-alanine  (cytosol)
   Genes: WP_057939547.1

74. Phospho-N-acetylmuramoyl-pentapeptide-transferase (meso-2,6-diaminopimelate), EC 2.7.8.13
   Undecaprenyl phosphate + UDP-N-acetylmuramoyl-L-alanyl-D-glutamyl-meso-2,6-diaminopimeloyl-D-alanyl-D-alanine -> Undecaprenyl-diphospho-N-acetylmuramoyl-L-alanyl-D-glutamyl-meso-2,6-diaminopimeloyl-D-alanyl-D-alanine + UMP  (cytosol)
   Genes: WP_057939585.1

75. UDP-N-acetylglucosamine-N-acetylmuramyl-(pentapeptide)pyrophosphoryl-undecaprenol N-acetylglucosamine transferase, EC 2.4.1.227
   UDP-N-acetyl-D-glucosamine + Undecaprenyl-diphospho-N-acetylmuramoyl-L-alanyl-D-glutamyl-meso-2,6-diaminopimeloyl-D-alanyl-D-alanine -> H+ + Undecaprenyl-diphospho-N-acetylmuramoyl-(N-acetylglucosamine)-L-ala-D-glu-meso-2,6-diaminopimeloyl-D-ala-D-ala + UDP  (cytosol)
   Genes: WP_087149453.1

76. Ethanolamine ammonia-lyase, EC 4.3.1.7
   Ethanolamine -> Acetaldehyde + Ammonium  (cytosol)
   Genes: WP_057937220.1 and WP_057937221.1

77. Fatty-acid-CoA ligase (decanoate transport via vectoral Co-A coupling)
   ATP [cytosol] + CoA [cytosol] + Decanoate (n-C10:0) [periplasm] + H+ [periplasm] -> AMP [cytosol] + Decanoyl-CoA (n-C10:0CoA) [cytosol] + H+ [cytosol] + Diphosphate [cytosol]
   Genes: WP_057935887.1

78. Fatty-acid-CoA ligase (dodecanoate transport via vectoral Co-A coupling)
   ATP [cytosol] + CoA [cytosol] + Dodecanoate (n-C12:0) [periplasm] + H+ [periplasm] -> AMP [cytosol] + Dodecanoyl-CoA (n-C12:0CoA) [cytosol] + H+ [cytosol] + Diphosphate [cytosol]
   Genes: WP_057935887.1

79. Fatty-acid-CoA ligase (tetradecanoate transport via vectoral Co-A coupling)
   ATP [cytosol] + CoA [cytosol] + H+ [periplasm] + Tetradecanoate (n-C14:0) [periplasm] -> AMP [cytosol] + H+ [cytosol] + Diphosphate [cytosol] + Tetradecanoyl-CoA (n-C14:0CoA) [cytosol]
   Genes: WP_057935887.1

80. Fatty-acid-CoA thioesterase (tetradecanoate), EC 3.1.2.2
   H2O + Tetradecanoyl-CoA (n-C14:0CoA) -> CoA + H+ + Tetradecanoate (n-C14:0)  (cytosol)
   Genes: WP_057938194.1

81. Fatty-acid-CoA ligase (tetradecenoate transport via vectoral Co-A coupling)
   ATP [cytosol] + CoA [cytosol] + H+ [periplasm] + Tetradecenoate (n-C14:1) [periplasm] -> AMP [cytosol] + H+ [cytosol] + Diphosphate [cytosol] + Tetradecenoyl-CoA (n-C14:1CoA) [cytosol]
   Genes: WP_057935887.1

82. Fatty-acid-CoA ligase (hexadecanoate transport via vectoral Co-A coupling)
   ATP [cytosol] + CoA [cytosol] + H+ [periplasm] + Hexadecanoate (n-C16:0) [periplasm] -> AMP [cytosol] + H+ [cytosol] + Palmitoyl-CoA (n-C16:0CoA) [cytosol] + Diphosphate [cytosol]
   Genes: WP_057935887.1

83. Fatty-acid-CoA thioesterase (hexadecanoate), EC 3.1.2.22
   H2O + Palmitoyl-CoA (n-C16:0CoA) -> CoA + H+ + Hexadecanoate (n-C16:0)  (cytosol)
   Genes: WP_057938194.1

84. Fatty-acid-CoA ligase (hexadecenoate transport via vectoral Co-A coupling)
   ATP [cytosol] + CoA [cytosol] + H+ [periplasm] + Hexadecenoate (n-C16:1) [periplasm] -> AMP [cytosol] + H+ [cytosol] + Hexadecenoyl-CoA (n-C16:1CoA) [cytosol] + Diphosphate [cytosol]
   Genes: WP_057935887.1

85. Fatty-acid-CoA thioesterase (hexadecenoate)
   H2O + Hexadecenoyl-CoA (n-C16:1CoA) -> CoA + H+ + Hexadecenoate (n-C16:1)  (cytosol)
   Genes: WP_057938194.1

86. Fatty-acid-CoA ligase (octadecanoate transport via vectoral Co-A coupling)
   ATP [cytosol] + CoA [cytosol] + H+ [periplasm] + Octadecanoate (n-C18:0) [periplasm] -> AMP [cytosol] + H+ [cytosol] + Diphosphate [cytosol] + Stearoyl-CoA (n-C18:0CoA) [cytosol]
   Genes: WP_057935887.1

87. Fatty-acid-CoA ligase (octadecenoate transport via vectoral Co-A coupling)
   ATP [cytosol] + CoA [cytosol] + H+ [periplasm] + Octadecenoate (n-C18:1) [periplasm] -> AMP [cytosol] + H+ [cytosol] + Octadecenoyl-CoA (n-C18:1CoA) [cytosol] + Diphosphate [cytosol]
   Genes: WP_057935887.1

88. Fatty-acid-CoA ligase (hexanoate transport via vectoral Co-A coupling)
   ATP [cytosol] + CoA [cytosol] + H+ [periplasm] + Hexanoate (n-C6:0) [periplasm] -> AMP [cytosol] + H+ [cytosol] + Hexanoyl-CoA (n-C6:0CoA) [cytosol] + Diphosphate [cytosol]
   Genes: WP_057935887.1

89. Fatty-acid-CoA ligase (octanoate transport via vectoral Co-A coupling)
   ATP [cytosol] + CoA [cytosol] + H+ [periplasm] + Octanoate (n-C8:0) [periplasm] -> AMP [cytosol] + H+ [cytosol] + Octanoyl-CoA (n-C8:0CoA) [cytosol] + Diphosphate [cytosol]
   Genes: WP_057935887.1

90. Glucosamine-1-phosphate N-acetyltransferase, EC 2.3.1.157
   Acetyl-CoA + D-Glucosamine 1-phosphate -> N-Acetyl-D-glucosamine 1-phosphate + CoA + H+  (cytosol)
   Genes: WP_057935973.1 or WP_057936391.1 or WP_057939324.1

91. UDP-N-acetylglucosamine diphosphorylase, EC 2.7.7.23
   N-Acetyl-D-glucosamine 1-phosphate + H+ + UTP -> Diphosphate + UDP-N-acetyl-D-glucosamine  (cytosol)
   Genes: WP_057935973.1 or WP_057936391.1 or WP_057939324.1

92. UDP-N-acetylglucosamine 1-carboxyvinyltransferase, EC 2.5.1.7
   Phosphoenolpyruvate + UDP-N-acetyl-D-glucosamine -> Phosphate + UDP-N-acetyl-3-O-(1-carboxyvinyl)-D-glucosamine  (cytosol)
   Genes: WP_057939490.1

93. UDP-N-acetylenolpyruvoylglucosamine reductase, EC 1.3.1.98
   H+ + NADPH + UDP-N-acetyl-3-O-(1-carboxyvinyl)-D-glucosamine -> NADP+ + UDP-N-acetylmuramate  (cytosol)
   Genes: WP_057936502.1

94. UDP-N-acetylmuramoyl-L-alanine synthetase, EC 6.3.2.8
   L-Alanine + ATP + UDP-N-acetylmuramate -> ADP + H+ + Phosphate + UDP-N-acetylmuramoyl-L-alanine  (cytosol)
   Genes: WP_057939589.1

95. UDP-N-acetylmuramoyl-L-alanyl-D-glutamate synthetase, EC 6.3.2.9
   ATP + D-Glutamate + UDP-N-acetylmuramoyl-L-alanine -> ADP + H+ + Phosphate + UDP-N-acetylmuramoyl-L-alanyl-D-glutamate  (cytosol)
   Genes: WP_057939586.1

96. UDP-N-acetylmuramoyl-L-alanyl-D-glutamyl-meso-2,6-diaminopimelate synthetase, EC 6.3.2.13
   Meso-2,6-Diaminoheptanedioate + ATP + UDP-N-acetylmuramoyl-L-alanyl-D-glutamate -> ADP + H+ + Phosphate + UDP-N-acetylmuramoyl-L-alanyl-D-gamma-glutamyl-meso-2,6-diaminopimelate  (cytosol)
   Genes: WP_057939584.1

97. Alpha-D-glucose cytidylyltransferase, EC 2.7.7.33
   CTP + D-Glucose 1-phosphate + H+ <-> Diphosphate + CDP-glucose  (cytosol)
   Genes: WP_057938657.1

98. CDP glucose 4 6 dehydratase, EC 4.2.1.45
   CDP-glucose -> H2O + CDP-4-dehydro-6-deoxy-D-glucose  (cytosol)

99. CDP 4 dehydro 6 deoxyglucose reductase
   H+ + NADH + CDP-4-dehydro-6-deoxy-D-glucose -> H2O + NAD+ + CDP-4-dehydro-3-6-dideoxy-D-glucose  (cytosol)

100. CDP abequose synthase
   H+ + NADH + CDP-4-dehydro-3-6-dideoxy-D-glucose -> NAD+ + CDP-abequose  (cytosol)

101. Abequosyl transferase
   CDP-abequose + Undecaprenyl diphosphate galactose-rhamnose-mannose -> CDP + H+ + Undecaprenyl diphosphate galactose-rhamnose-mannose-abequose  (cytosol)

102. O-antigen Acetyl-Transferase
   Acetyl-CoA + Undecaprenyl diphosphate galactose-rhamnose-mannose-abequose -> CoA + Undecaprenyl diphosphate galactose-rhamnose-mannose-abequose-acetyl  (cytosol)

103. Glucose-1-phosphate thymidylyltransferase, EC 2.7.7.24
   DTTP + D-Glucose 1-phosphate + H+ -> DTDPglucose + Diphosphate  (cytosol)
   Genes: WP_057936019.1 or WP_057938198.1 or WP_057938657.1

104. DTDPglucose 4,6-dehydratase, EC 4.2.1.46
   DTDPglucose -> DTDP-4-dehydro-6-deoxy-D-glucose + H2O  (cytosol)
   Genes: WP_057936042.1 or WP_057936141.1 or WP_057936556.1 or WP_057938063.1 or WP_082632143.1

105. DTDP-4-dehydrorhamnose 3,5-epimerase, EC 5.1.3.13
   DTDP-4-dehydro-6-deoxy-D-glucose -> DTDP-4-dehydro-6-deoxy-L-mannose  (cytosol)
   Genes: WP_057937189.1 or WP_057938654.1 or WP_057938655.1

106. DTDP-4-dehydrorhamnose reductase, EC 1.1.1.133
   DTDP-4-dehydro-6-deoxy-L-mannose + H+ + NADPH -> DTDP-L-rhamnose + NADP+  (cytosol)
   Genes: WP_057939318.1

107. Rhamnosyl transferase
   DTDP-L-rhamnose + Undecaprenyl diphosphate galactose -> DTDP + H+ + Undecaprenyl diphosphate galactose-rhamnose  (cytosol)

108. Mannosyl transferase
   GDP-D-mannose + Undecaprenyl diphosphate galactose-rhamnose -> GDP + H+ + Undecaprenyl diphosphate galactose-rhamnose-mannose  (cytosol)

109. UTP-glucose-1-phosphate uridylyltransferase (irreversible), EC 2.7.7.9
   D-Glucose 1-phosphate + H+ + UTP -> Diphosphate + UDPglucose  (cytosol)

110. UDPglucose 6-dehydrogenase, EC 1.1.1.22
   H2O + 2 NAD+ + UDPglucose -> 3 H+ + 2 NADH + UDP-D-glucuronate  (cytosol)
   Genes: WP_057935964.1

111. Glutamine-fructose-6-phosphate transaminase, EC 2.6.1.16
   D-Fructose 6-phosphate + L-Glutamine -> D-Glucosamine 6-phosphate + L-Glutamate  (cytosol)
   Genes: WP_057936932.1

112. Myo-inositol 1-phosphatase, EC 3.1.3.25
   H2O + 1D-myo-Inositol 1-phosphate -> Myo-Inositol + Phosphate  (cytosol)
   Genes: WP_057937210.1

113. Undecaprenyl-diphosphatase
   H2O + Undecaprenyl diphosphate -> H+ + Phosphate + Undecaprenyl phosphate  (cytosol)
   Genes: WP_057936432.1 or WP_057939028.1

114. Undecaprenol-phosphate galactosephosphotransferase
   2 H+ + Undecaprenyl phosphate + UDPgalactose -> UMP + Undecaprenyl diphosphate galactose  (cytosol)

115. Undecaprenyl-diphosphatase (periplasm)
   H2O + Undecaprenyl diphosphate -> H+ + Phosphate + Undecaprenyl phosphate  (extracellular space)
   Genes: WP_057936432.1 or WP_057939028.1

116. GDP-mannose phyrophosphatase, EC 3.6.1.21
   GDP-D-mannose + H2O -> GMP + 2 H+ + D-Mannose 1-phosphate  (cytosol)
   Genes: WP_057938075.1

117. Mannose-1-phosphate guanylyltransferase (GDP), EC 2.7.7.22
   GDP + H+ + D-Mannose 1-phosphate -> GDP-D-mannose + Phosphate  (cytosol)
   Genes: WP_057939246.1 or WP_057940019.1 or WP_057940437.1

Genes: WP_087149409.1, WP_057935801.1, WP_057936146.1, WP_057940401.1, WP_057937569.1, WP_057937577.1, WP_057938137.1, WP_057940050.1, WP_057936795.1, WP_057938422.1, WP_057937220.1, WP_057937221.1, WP_057938393.1, WP_057938194.1, WP_057935887.1, WP_057935973.1, WP_057936391.1, WP_057939324.1, WP_057938657.1, WP_057936019.1, WP_057938198.1, WP_057938075.1, WP_057936932.1, WP_057939246.1, WP_057940019.1, WP_057940437.1, WP_057937210.1, WP_057939585.1, WP_057937189.1, WP_057938654.1, WP_057938655.1, WP_057939318.1, WP_057936042.1, WP_057936141.1, WP_057936556.1, WP_057938063.1, WP_082632143.1, WP_057939584.1, WP_057939490.1, WP_087149453.1, WP_057939586.1, WP_057939589.1, WP_057936502.1, WP_057936432.1, WP_057939028.1, WP_057935964.1, WP_057939547.1

Subsystem: Cell Envelope Biosynthesis